Photosynthesis > photophosphorylation > ATP synthase complex > peripheral CF1 subcomplex > subunit delta
Cardamine hirsuta, MapMan bin assignment (PLAZA 5.0)

Identifier: 1.1.9.2.4
Parent bin: Photosynthesis > photophosphorylation > ATP synthase complex > peripheral CF1 subcomplex

Genes assigned to this bin (1):
- CARHR260570
